CDP-diacylglycerol degradation in Advenella mimigardefordensis DPN7

Class: Phospholipid metabolism. Proteins placed by automatic annotation (unreviewed entries).

Sub-pathway: phosphatidate from CDP-diacylglycerol
Step 1 of 1: CDP-diacylglycerol diphosphatase (EC 3.6.1.26). Genes: cdh (MIM_c23080, W0PFV2)
  a CDP-1,2-diacyl-sn-glycerol + H2O = a 1,2-diacyl-sn-glycero-3-phosphate + CMP + 2 H(+) [RHEA:15221]
